Purine nucleoside salvage in Pseudomonas syringae

Class: Purine metabolism. Proteins placed by automatic annotation (unreviewed entries).

Member: S-methyl-5'-thioinosine phosphorylase (EC 2.4.2.44). Genes: IV01_19620 (A0A085VDQ2)
  S-methyl-5'-thioinosine + phosphate = 5-(methylsulfanyl)-alpha-D-ribose 1-phosphate + hypoxanthine [RHEA:30643]
